methylglyoxal degradation III

Organism: Musa acuminata
Source: BananaCyc enzyme list, placed on PMN pathways by enzyme name (computationally predicted pathway/genome database)

Reactions in order:
1. H+ + methylglyoxal + NADPH => hydroxyacetone + NADP+ (EC 1.1.1.21; RXN0-4281)
   enzyme: methylglyoxal reductase, encoded by MA06_G25940, MA06_G25950, MA07_G01480, MA07_G07730, MA08_G04460, MA04_G22660, MA08_G20550, MA08_G20570, MA08_G20640, MA04_G31210, MA04_G31960, MA04_G35530
2. hydroxyacetone + NADH + H+ <=> (S)-propane-1,2-diol + NAD+ (RXN-8632)
   no enzyme is linked to this step in the database

Genes (12): MA06_G25940, MA06_G25950, MA07_G01480, MA07_G07730, MA08_G04460, MA04_G22660, MA08_G20550, MA08_G20570, MA08_G20640, MA04_G31210, MA04_G31960, MA04_G35530

Identifier: PWY-5453
Pathway class: Methylglyoxal Detoxification
Linked pathways: methylglyoxal -> L-threonine degradation III (to methylglyoxal)
Evidence in the reference record: experimental

Summary (from the reference record of this pathway):
General Background

Methylglyoxal is produced in small amounts during glycolysis (via glycerone phosphate), fatty acid metabolism (via acetone), and protein metabolism (via aminoacetone). Methylglyoxal is highly toxic, most likely as a result of its interaction with protein side chains (see [PMID 10597025] for a review). There are several pathways for the detoxification of methylglyoxal, based on different enzymes that are able to convert methylglyoxal to less toxic compounds. These enzymes include glyoxalase enzymes, methylglyoxal reductases, aldose reductases, aldehyde reductases and methylglyoxal dehydrogenases.

About This Pathway

There are several pathways for the removal of methylglyoxal. In this pathway, methylglyoxal is reduced to acetol by the action of various enymes possessing L-glyceraldehyde 3-phosphate reductase activity. Most of the enzymes that have been characterized with this activity belong to the family of NADPH-dependent aldo-keto reductases (AKRs). For example, the human aldose reductase (EC 1.1.1.21) and aldehyde reductase (EC 1.1.1.2) are both capable of reducing methylglyoxal to acetol [PMID 1537826]. Other mammalian AKRs that were shown to catalyze this reaction include AKR1, AKR1A, AKR1B1, AKR7, AKR7A2 and AKR7A5 [PMID 16919, 10510318, 12123834, 12604212].

Several Escherichia coli K-12 enzymes homologous to the mammalian AKRs have also been shown to catalyze the same reaction [PMID 9095467]. Overexpression of the aldo-keto reductase AKR14A1, encoded by the yghZ gene, leads to increased resistance to methylglyoxal [PMID 12583903]. In addition, three other genes ( yeaE, dkgA, and dkgB) were shown to encode proteins with similar activities [PMID 16077126]. All four proteins were purified, and shown to catalyze the reaction in vitro, in the presence of NADPH. A similar enzyme has been identified in cyanobacteria [PMID 16804176].

A variation has been found in the Saccharomycete fungus Cyberlindnera mrakii, in which an NADH-dependent methylglyoxal reductase has been documented [Inoue92].

Prolonged incubations of Escherichia coli cell-free extracts with methylglyoxal resulted in conversion of acetol to (S)-propane-1,2-diol [PMID 16077126]. The enzyme proposed to catalyze this reaction is L-1,2-propanediol dehydrogenase / glycerol dehydrogenase [PMID 6183251, 3920199]. A similar conversion has been observed in other microorganisms, such as Thermoanaerobacterium thermosaccharolyticum [Cameron86]. In bacteria (S)-propane-1,2-diol is a dead-end metabolite and exits the cell rapidly [PMID 2644239].

The same reaction has also been observed in mammalian systems, where it is catalyzed by aldose reductase [PMID 1537826]. In mammals (S)-propane-1,2-diol is metabolized in the liver to L-lactate [PMID 1537826].
